Fatty acid beta-oxidation in Aptenodytes forsteri

Class: Lipid metabolism. Proteins placed by automatic annotation (unreviewed entries).

Member: carnitine O-palmitoyltransferase (EC 2.3.1.21). Genes: AS27_03609 (A0A087QVQ0)
  (R)-carnitine + hexadecanoyl-CoA = O-hexadecanoyl-(R)-carnitine + CoA [RHEA:12661]
Member: carnitine O-palmitoyltransferase (EC 2.3.1.21); carnitine O-octanoyltransferase (EC 2.3.1.137). Genes: AS27_01015 (A0A087RHS9)
  (R)-carnitine + hexadecanoyl-CoA = O-hexadecanoyl-(R)-carnitine + CoA [RHEA:12661]
  octanoyl-CoA + (R)-carnitine = O-octanoyl-(R)-carnitine + CoA [RHEA:17177]
  4,8-dimethylnonanoyl-CoA + (R)-carnitine = O-4,8-dimethylnonanoyl-(R)-carnitine + CoA [RHEA:44860]
  eicosanoyl-CoA + (R)-carnitine = O-eicosanoyl-(R)-carnitine + CoA [RHEA:44844]
  (9Z)-tetradecenoyl-CoA + (R)-carnitine = O-(9Z)-tetradecenoyl-(R)-carnitine + CoA [RHEA:44848]
  decanoyl-CoA + (R)-carnitine = O-decanoyl-(R)-carnitine + CoA [RHEA:44828]
  (R)-carnitine + octadecanoyl-CoA = O-octadecanoyl-(R)-carnitine + CoA [RHEA:44840]
  (R)-carnitine + (9Z)-octadecenoyl-CoA = O-(9Z)-octadecenoyl-(R)-carnitine + CoA [RHEA:44856]
  dodecanoyl-CoA + (R)-carnitine = O-dodecanoyl-R-carnitine + CoA [RHEA:40279]
  (5Z)-tetradecenoyl-CoA + (R)-carnitine = O-(5Z)-tetradecenoyl-(R)-carnitine + CoA [RHEA:44852]
  tetradecanoyl-CoA + (R)-carnitine = O-tetradecanoyl-(R)-carnitine + CoA [RHEA:44832]
Member: carnitine O-octanoyltransferase (EC 2.3.1.137). Genes: AS27_03744 (A0A087QV67)
  octanoyl-CoA + (R)-carnitine = O-octanoyl-(R)-carnitine + CoA [RHEA:17177]
  4,8-dimethylnonanoyl-CoA + (R)-carnitine = O-4,8-dimethylnonanoyl-(R)-carnitine + CoA [RHEA:44860]
Member. Genes: AS27_04426 (A0A087QU44)
  (3S)-hydroxyhexadecanoyl-CoA + NAD(+) = 3-oxohexadecanoyl-CoA + NADH + H(+) [RHEA:31159]
  (3S)-hydroxydecanoyl-CoA + NAD(+) = 3-oxodecanoyl-CoA + NADH + H(+) [RHEA:31187]
  (3S)-hydroxyhexadecanoyl-CoA = (2E)-hexadecenoyl-CoA + H2O [RHEA:31163]
Other members. Genes: AS27_15946 (A0A087QZT4)
